A KEGG organism pathway
Organism: Lodderomyces elongisporus (Eukaryotes > Fungi > Ascomycetes > Pichiomycetes)
The steps and any description are KEGG's general ones. This genome's genes are matched to them by orthology.

Reactions
- Phosphatidylcholine <=> Arachidonate. Phosphatidylcholine + H2O <=> 1-Acyl-sn-glycero-3-phosphocholine + Arachidonate (R01317, EC 3.1.1.4). Catalysed by TAG lipase / steryl ester hydrolase / phospholipase A2 / LPA acyltransferase: TGL5 (PVL30_002315).
- Leukotriene A4 => Leukotriene B4. Leukotriene A4 + H2O <=> Leukotriene B4 (R03057, EC 3.3.2.6). Catalysed by leukotriene-A4 hydrolase: LAP2_2 (PVL30_000400).

The pathway described above: Arachidonic acid metabolism - Lodderomyces elongisporus
KEGG pathway lel00590
Class: Metabolism > Lipid metabolism
